Organism: Medicago truncatula
Source: MapMan bin assignment (PLAZA 5.0)

Genes assigned to this bin (2):
- Medtr2g014220
- Medtr3g078653

MapMan bin: Protein biosynthesis > ribosome biogenesis > large ribosomal subunit (LSU) > LSU proteome > component RPL15
Identifier: 17.1.2.1.16
Parent bin: Protein biosynthesis > ribosome biogenesis > large ribosomal subunit (LSU) > LSU proteome
